BBSome-mediated cargo-targeting to cilium

Organism: Rattus norvegicus
Source: Reactome R-RNO-5620922; GO: cilium assembly (GO:0060271)

Inferred computationally, by protein orthology, from the curated human pathway; names of forms and residue numbers follow that pathway's proteins.

Part of: Cargo trafficking to the periciliary membrane

Evidence (PubMed): 17574030, 20603001, 24296415, 19081074, 22139371, 22072986, 19575670, 15231740

Steps, following the curated links (steps without a link are placed after those that make their inputs):

Reaction 1: Formation of the BBSome
Reaction: BBS9 + D4A4U2 + BBS2 + TTC8 + BBS7 + B2RZ48 + BBIP1 + BBS4 => BBSome
Takes place in: cytosol
Activated by: BBS/CCT complex
Where:
  BBSome = complex of BBS9, D4A4U2, BBS2, TTC8, BBS7, B2RZ48, BBIP1, BBS4
  BBS/CCT complex = complex of CCT2, CCT3, BBS10, Q5XI30, CCT5, CCT8, TCP1, BBS12, CCT4
Evidence (PubMed): 17574030, 19421068, 20603001, 22500027, 19081074, 22139371, 23351793, 22072986, 19575670, 20080638
Next: step 4

Reaction 2: ARL6:GTP and the BBSome bind ciliary cargo
Reaction: BBSome ciliary cargo [plasma membrane] + BBSome [cytosol] + ARL6:GTP [plasma membrane] => ARL6:GTP:BBSome:ciliary cargo [plasma membrane]
Where:
  BBSome ciliary cargo = any of SSTR3, SMO, MCHR1
  ARL6:GTP = complex of ARL6, GTP
  ARL6:GTP:BBSome:ciliary cargo = complex of BBSome ciliary cargo, BBSome, ARL6:GTP
Evidence (PubMed): 22389062, 25443296, 20603001, 15258860, 24296415, 22139371, 22072986, 19575670, 15314642
Next: step 3

Reaction 3: ARL6:GTP and the BBSome target cargo to the primary cilium
Reaction: ARL6:GTP:BBSome:ciliary cargo [plasma membrane] => ARL6:GTP:BBSome:ciliary cargo [ciliary membrane]
Negative regulators: LZTFL1 oligomer:BBSome [cytosol]
Where:
  LZTFL1 oligomer:BBSome = complex of LZTFL1 oligomer, BBSome
  LZTFL1 oligomer = complex of 2 LZTFL1
Evidence (PubMed): 20603001, 24296415, 22139371, 22072986, 19575670

Reaction 4: LZTFL1 binds the BBSome and prevents its traffic to the cilium
Reaction: LZTFL1 oligomer + BBSome => LZTFL1 oligomer:BBSome
Takes place in: cytosol
Evidence (PubMed): 20233871, 25446516, 22072986

Reaction 5: BBSome binds RAB3IP
Reaction: RAB3IP [cytosol] + BBSome [cytosol] => RAB3IP:BBSome [ciliary basal body]
Where:
  RAB3IP:BBSome = complex of RAB3IP, BBSome
Evidence (PubMed): 17574030, 11252952, 24296415, 19081074, 23351793, 21427764

Members (23): Arl6, B2RZ48, Bbip1, Bbs10, Bbs12, Bbs2, Bbs4, Bbs7, Bbs9, Cct2, Cct3, Cct4, Cct5, Cct8, D4A4U2, Lztfl1, Mchr1, Q5XI30, Rab3ip, Smo, Sstr3, Tcp1, Ttc8